Pathway: Lysine biosynthesis - Pediococcus parvulus
KEGG pathway ppau00300
Organism: Pediococcus parvulus (Prokaryotes > Bacteria > Bacilli > Pediococcus)
Genes are placed on KEGG's reference pathway by orthology. The organism may not use every step.
Only part of this genome's gene assignments is listed here.
Class: Metabolism > Amino acid metabolism

Reactions:
(2S,4S)-4-Hydroxy-2,3,4,5-tetrahydrodipicolinate => 2,3,4,5-Tetrahydrodipicolinate. 2,3,4,5-Tetrahydrodipicolinate + NAD+ + H2O <=> (2S,4S)-4-Hydroxy-2,3,4,5-tetrahydrodipicolinate + NADH + H+ (R04198, EC 1.17.1.8). Catalysed by 4-hydroxy-tetrahydrodipicolinate reductase: dapB (ABUE38_01875).
(2S,4S)-4-Hydroxy-2,3,4,5-tetrahydrodipicolinate => 2,3,4,5-Tetrahydrodipicolinate. 2,3,4,5-Tetrahydrodipicolinate + NADP+ + H2O <=> (2S,4S)-4-Hydroxy-2,3,4,5-tetrahydrodipicolinate + NADPH + H+ (R04199, EC 1.17.1.8). Catalysed by 4-hydroxy-tetrahydrodipicolinate reductase: dapB.
